Menaquinone biosynthesis in Petroclostridium X23

Genome GCF_030013905.1 (Clostridia); 2 of 12 orthologous groups present.

- MenE/FadK, O-succinylbenzoic acid-CoA ligase (COG0318; EC 6.2.1.26): QKW49_RS22900 (WP_282864948.1, 544 aa), QKW49_RS23060 (WP_282864979.1, 843 aa), QKW49_RS25150 (WP_282865381.1, 115 aa), QKW49_RS25190 (WP_282865389.1, 545 aa)
  2-succinylbenzoate + ATP + CoA = 2-succinylbenzoyl-CoA + AMP + diphosphate
- FadM, 1,4-dihydroxy-2-naphthoyl-CoA hydrolase (COG0824; EC 3.1.2.28): QKW49_RS01710 (WP_282868034.1, 136 aa), QKW49_RS07030 (WP_282866836.1, 141 aa)
  1,4-dihydroxy-2-naphthoyl-CoA + H2O = 1,4-dihydroxy-2-naphthoate + CoA + H(+)
Not found in this genome: MenF (COG1169), MenD (COG1165), MenH (COG0596), MenC (COG1441), MenB (COG0447), MenA (COG1575), MqnA (COG1427), Add (COG1816), MtnN (COG0775), MqnD (COG2107)
